HIF-1 signaling pathway - Cebus imitator (Panamanian white-faced capuchin)
KEGG pathway cimi04066
Organism: Cebus imitator (Panamanian white-faced capuchin) (Eukaryotes > Animals > Mammals > Primates)
Projected from a reference pathway through KEGG orthologs, so not all of it need apply to this organism.
Class: Environmental Information Processing > Signal transduction

Hypoxia-inducible factor 1 (HIF-1) is a transcription factor that functions as a master regulator of oxygen homeostasis. It consists of two subunits: an inducibly-expressed HIF-1alpha subunit and a constitutively-expressed HIF-1beta subunit. Under normoxia, HIF-1 alpha undergoes hydroxylation at specific prolyl residues which leads to an immediate ubiquitination and subsequent proteasomal degradation of the subunit. In contrast, under hypoxia, HIF-1 alpha subunit becomes stable and interacts with coactivators such as p300/CBP to modulate its transcriptional activity. Eventually, HIF-1 acts as a master regulator of numerous hypoxia-inducible genes under hypoxic conditions. The target genes of HIF-1 encode proteins that increase O2 delivery and mediate adaptive responses to O2 deprivation. Despite its name, HIF-1 is induced not only in response to reduced oxygen availability but also by other stimulants, such as nitric oxide, or various growth factors.

[Interactions and regulation (reference wiring, genes placed by orthology)]
- IL6 activates IL6R.
- IL6R indirectly activates STAT3.
- STAT3 induces expression of HIF1A.
- IFNG activates IFNGR1/IFNGR2.
- IFNGR1/IFNGR2 indirectly activates RELA/NFKB1.
- RELA/NFKB1 induces expression of HIF1A.
- INS/EGF/IGF1 activates INSR group (INSR, EGFR, IGF1R, ERBB2).
- INSR group indirectly activates MAP2K2/108282680 [MAP2K1] and PIK3CA group (PIK3CA, PIK3CB, PIK3CD, PIK3R3, PIK3R2, PIK3R1).
- MAP2K2/108282680 [MAP2K1] activates MAPK3/MAPK1.
- MAPK3/MAPK1 activates MKNK1/MKNK2.
- MAPK3/MAPK1 inhibits EIF4EBP1.
- MKNK1/MKNK2 activates EIF4E1B/EIF4E/EIF4E2.
- EIF4EBP1 inhibits EIF4E1B/EIF4E/EIF4E2.
- PIK3CA group activates AKT2/AKT3/AKT1.
- AKT2/AKT3/AKT1 indirectly activates MTOR.
- MTOR activates RPS6KB2/RPS6KB1.
- MTOR inhibits EIF4EBP1.
- RPS6KB2/RPS6KB1 activates RPS6 group (RPS6, 108282470 [RP-S6e], 108304333 [RP-S6e], 119472440 [RP-S6e]).
- Lipopolysaccharide activates TLR4.
- TLR4 indirectly activates RELA/NFKB1.
- The complex of VHL + RBX1 + ELOB group (ELOB, 108297014 [ELOB], 108301646 [ELOB], 108302558 [ELOB], 108304129 [ELOB]) + ELOC group (ELOC, 108288059 [ELOC], 108305873 [ELOC], 108308810 [ELOC], 108315619 [ELOC], 108293510 [ELOC], 108317351 [ELOC]) inhibits HIF1A by ubiquitination.
- Nitric oxide inhibits EGLN1/EGLN3/EGLN2.
- EGLN1/EGLN3/EGLN2 activates HIF1A.
- Oxygen activates EGLN1/EGLN3/EGLN2.
- Fe2+ activates EGLN1/EGLN3/EGLN2.
- The complex of ARNT + EP300/CREBBP + HIF1A induces expression of TIMP1, LTBR, EPO, 108287356 [TF], TFRC, VEGFA, FLT1, EGF, SERPINE1, ANGPT1/ANGPT2/ANGPT4, TEK, EDN1, NOS2, NOS3, HMOX1, NPPA, SLC2A1, PDK1, HK1 group (HK1, HKDC1, HK2, HK3), PFKL/PFKM/PFKP, GAPDH group (GAPDH, 108283505 [GAPDH], 108283928 [GAPDH], 108284719 [GAPDH], 108285635 [GAPDH], 108286633 [GAPDH], 108287731 [GAPDH], 108288673 [GAPDH], 108294965 [GAPDH], 108296959 [GAPDH], 108298477 [GAPDH], 108302182 [GAPDH], 108302748 [GAPDH], 108303188 [GAPDH], 108303600 [GAPDH], 108306394 [GAPDH], 108308212 [GAPDH], 108308529 [GAPDH], 108310464 [GAPDH], 108311153 [GAPDH], 108317723 [GAPDH], 108294516 [GAPDH]), ALDOA group (ALDOA, ALDOB, ALDOC, 108299133 [ALDO]), PGK2/PGK1/108293395 [PGK], PFKFB3, LDHB group (LDHB, LDHA, LDHC, LDHAL6A, LDHAL6B, 108284443 [LDH], 108288945 [LDH], 108289337 [LDH], 108291786 [LDH], 108295199 [LDH], 108296889 [LDH], 108301428 [LDH], 108312582 [LDH], 108313509 [LDH]), BCL2, CDKN1A/CDKN1B and ENO3 group (ENO3, ENO2, ENO1, 108308302 [ENO1_2_3], 108304672 [ENO1_2_3], 108305460 [ENO1_2_3]).
- Ascorbate activates EGLN1/EGLN3/EGLN2.
- 2-Oxoglutarate activates EGLN1/EGLN3/EGLN2.
- CYBB activates Superoxide.
- Superoxide activates PLCG1/PLCG2.
- PLCG1/PLCG2 activates Diacylglycerol and D-myo-Inositol 1,4,5-trisphosphate.
- Diacylglycerol activates PRKCA/PRKCB/PRKCG.
- PRKCA/PRKCB/PRKCG activates MTOR.
- PRKCA/PRKCB/PRKCG inhibits EGLN1/EGLN3/EGLN2.
- Calcium cation activates CAMK2D group (CAMK2D, CAMK2B, CAMK2A, 108318509 [CAMK2], 108313439 [CAMK2]).
- CAMK2D group activates EP300/CREBBP.
- PDK1 inhibits PDHA1/PDHA2/PDHB by phosphorylation.

[Genes]
- IL6 (108303199): interleukin-6 isoform X1 [K05405]
- IL6R (108292449): interleukin-6 receptor subunit alpha isoform X1 [K05055]
- STAT3 (108289826): signal transducer and activator of transcription 3 isoform X1 [K04692]
- TLR4 (108286470): toll-like receptor 4 isoform X1 [K10160]
- IFNG (108291791): interferon gamma [K04687]
- IFNGR1 (108305706): interferon gamma receptor 1 isoform X1 [K05132]
- IFNGR2 (108302512): interferon gamma receptor 2 isoform X1 [K05133]
- RELA (108310400): transcription factor p65 isoform X2 [K04735]
- NFKB1 (108289254): nuclear factor NF-kappa-B p105 subunit isoform X1 [K02580]
- INS (108288726): insulin [K04526]
- EGF (108290027): pro-epidermal growth factor isoform X1 [K04357]
- IGF1 (108294842): insulin-like growth factor I isoform X2 [K05459]
- INSR (108304133): insulin receptor [K04527; EC 2.7.10.1]
- EGFR (108294535): epidermal growth factor receptor isoform X1 [K04361; EC 2.7.10.1]
- IGF1R (108294997): insulin-like growth factor 1 receptor [K05087; EC 2.7.10.1]
- ERBB2 (108281617): receptor tyrosine-protein kinase erbB-2 isoform X1 [K05083; EC 2.7.10.1]
- 108282680: dual specificity mitogen-activated protein kinase kinase 1-like [K04368; EC 2.7.12.2]
- MAP2K2 (108288453): dual specificity mitogen-activated protein kinase kinase 2 [K04369; EC 2.7.12.2]
- MAPK3 (108296669): mitogen-activated protein kinase 3 [K04371; EC 2.7.11.24]
- MAPK1 (108296197): mitogen-activated protein kinase 1 [K04371; EC 2.7.11.24]
- MKNK1 (108312786): MAP kinase-interacting serine/threonine-protein kinase 1 isoform X1 [K04372; EC 2.7.11.1]
- MKNK2 (108293175): MAP kinase-interacting serine/threonine-protein kinase 2 isoform X1 [K04372; EC 2.7.11.1]
- PIK3CA (108287732): phosphatidylinositol 4,5-bisphosphate 3-kinase catalytic subunit alpha isoform [K00922; EC 2.7.1.153]
- PIK3CB (108300786): phosphatidylinositol 4,5-bisphosphate 3-kinase catalytic subunit beta isoform isoform X1 [K00922; EC 2.7.1.153]
- PIK3CD (108286022): phosphatidylinositol 4,5-bisphosphate 3-kinase catalytic subunit delta isoform isoform X1 [K00922; EC 2.7.1.153]
- PIK3R3 (108312772): phosphatidylinositol 3-kinase regulatory subunit gamma isoform X1 [K02649]
- PIK3R2 (108284538): phosphatidylinositol 3-kinase regulatory subunit beta [K02649]
- PIK3R1 (108295514): phosphatidylinositol 3-kinase regulatory subunit alpha isoform X1 [K02649]
- AKT2 (108285792): RAC-beta serine/threonine-protein kinase isoform X1 [K04456; EC 2.7.11.1]
- AKT3 (108306856): RAC-gamma serine/threonine-protein kinase isoform X1 [K04456; EC 2.7.11.1]
- AKT1 (108287186): RAC-alpha serine/threonine-protein kinase [K04456; EC 2.7.11.1]
- MTOR (108285700): serine/threonine-protein kinase mTOR [K07203; EC 2.7.11.1]
- EIF4EBP1 (108309889): eukaryotic translation initiation factor 4E-binding protein 1 [K07205]
- EIF4E1B (108292177): eukaryotic translation initiation factor 4E type 1B [K03259]
- EIF4E (108294345): eukaryotic translation initiation factor 4E [K03259]
- EIF4E2 (108294625): eukaryotic translation initiation factor 4E type 2 isoform X1 [K03259]
- RPS6KB2 (108310354): ribosomal protein S6 kinase beta-2 [K04688; EC 2.7.11.1]
- RPS6KB1 (108312078): ribosomal protein S6 kinase beta-1 isoform X1 [K04688; EC 2.7.11.1]
- 108282470: small subunit ribosomal protein S6e [K02991]
- 108304333: small subunit ribosomal protein S6e [K02991]
- RPS6 (108284011): 40S ribosomal protein S6 [K02991]
- 119472440: small subunit ribosomal protein S6e [K02991]
- HIF1A (108308213): hypoxia-inducible factor 1-alpha isoform X1 [K08268]
- VHL (108284664): von Hippel-Lindau disease tumor suppressor [K03871]
- RBX1 (108290508): E3 ubiquitin-protein ligase RBX1 [K03868; EC 2.3.2.32]
- ELOC (108299555): elongin-C isoform X1 [K03872]
- 108288059: elongin-C-like [K03872]
- 108305873: elongin-C-like [K03872]
- 108308810: elongin-C-like [K03872]
- 108315619: elongin-C-like [K03872]
- 108293510: elongin-C [K03872]
- 108317351: elongin-C-like [K03872]
- 108297014: elongin-B-like [K03873]
- ELOB (108290962): elongin-B [K03873]
- 108301646: elongin-B-like [K03873]
- 108302558: elongin-B-like [K03873]
- 108304129: elongin-B-like [K03873]
- CUL2 (108309183): cullin-2 [K03870]
- EGLN1 (108302803): egl nine homolog 1 isoform X1 [K09592; EC 1.14.11.29]
- EGLN3 (108303031): prolyl hydroxylase EGLN3 isoform X1 [K09592; EC 1.14.11.29]
- EGLN2 (108285771): prolyl hydroxylase EGLN2 isoform X1 [K09592; EC 1.14.11.29]
- ARNT (108316464): aryl hydrocarbon receptor nuclear translocator isoform X1 [K09097]
- EP300 (108290506): histone acetyltransferase p300 isoform X1 [K04498; EC 2.3.1.48]
- CREBBP (108286559): CREB-binding protein isoform X1 [K04498; EC 2.3.1.48]
- CYBB (108297293): NADPH oxidase 2 [K21421; EC 1.-.-.-]
- PLCG1 (108291487): 1-phosphatidylinositol 4,5-bisphosphate phosphodiesterase gamma-1 [K01116; EC 3.1.4.11]
- PLCG2 (108313460): 1-phosphatidylinositol 4,5-bisphosphate phosphodiesterase gamma-2 isoform X1 [K05859; EC 3.1.4.11]
- PRKCA (108281637): protein kinase C alpha type [K02677; EC 2.7.11.13]
- PRKCB (108308532): protein kinase C beta type isoform X1 [K19662; EC 2.7.11.13]
- PRKCG (108282129): protein kinase C gamma type [K19663; EC 2.7.11.13]
- 108318509: calcium/calmodulin-dependent protein kinase type II subunit gamma isoform X1 [K04515; EC 2.7.11.17]
- CAMK2D (108290441): calcium/calmodulin-dependent protein kinase type II subunit delta isoform X1 [K04515; EC 2.7.11.17]
- 108313439: calcium/calmodulin-dependent protein kinase type II subunit delta-like [K04515; EC 2.7.11.17]
- CAMK2B (108293811): calcium/calmodulin-dependent protein kinase type II subunit beta isoform X1 [K04515; EC 2.7.11.17]
- CAMK2A (108306397): calcium/calmodulin-dependent protein kinase type II subunit alpha isoform X1 [K04515; EC 2.7.11.17]
- TIMP1 (108295533): metalloproteinase inhibitor 1 [K16451]
- LTBR (108316346): tumor necrosis factor receptor superfamily member 3 isoform X1 [K03159]
- EPO (119472011): erythropoietin isoform X1 [K05437]
- 108287356: serotransferrin [K14736]
- TFRC (108312843): transferrin receptor protein 1 [K06503]
- VEGFA (108317142): vascular endothelial growth factor A isoform X1 [K05448]
- FLT1 (108310455): vascular endothelial growth factor receptor 1 isoform X1 [K05096; EC 2.7.10.1]
- SERPINE1 (108307962): plasminogen activator inhibitor 1 [K03982]
- ANGPT1 (108304688): angiopoietin-1 isoform X1 [K05465]
- ANGPT2 (108293106): angiopoietin-2 [K05466]
- ANGPT4 (108293791): angiopoietin-4 [K05467]
- TEK (108289419): LOW QUALITY PROTEIN: angiopoietin-1 receptor [K05121; EC 2.7.10.1]
- EDN1 (108302926): endothelin-1 [K16366]
- NOS2 (108296912): nitric oxide synthase, inducible [K13241; EC 1.14.13.39]
- NOS3 (108297770): nitric oxide synthase, endothelial [K13242; EC 1.14.13.39]
- HMOX1 (108286315): heme oxygenase 1 [K00510; EC 1.14.14.18]
- NPPA (108286484): natriuretic peptides A [K12334]
- SLC2A1 (108313370): solute carrier family 2, facilitated glucose transporter member 1 [K07299]
- PDK1 (108310983): pyruvate dehydrogenase (acetyl-transferring) kinase isozyme 1, mitochondrial isoform X1 [K12077; EC 2.7.11.2]
- HK1 (108318125): hexokinase-1 [K00844; EC 2.7.1.1]
- HKDC1 (108318126): hexokinase HKDC1 isoform X1 [K00844; EC 2.7.1.1]
- HK2 (108289332): hexokinase-2 [K00844; EC 2.7.1.1]
- HK3 (108292142): hexokinase-3 isoform X1 [K00844; EC 2.7.1.1]
- PFKL (108311258): ATP-dependent 6-phosphofructokinase, liver type isoform X1 [K00850; EC 2.7.1.11]
- PFKM (108304804): ATP-dependent 6-phosphofructokinase, muscle type [K00850; EC 2.7.1.11]
- PFKP (108294504): ATP-dependent 6-phosphofructokinase, platelet type [K00850; EC 2.7.1.11]
- 108283505: glyceraldehyde-3-phosphate dehydrogenase-like [K00134; EC 1.2.1.12]
- 108283928: glyceraldehyde-3-phosphate dehydrogenase-like [K00134; EC 1.2.1.12]
- 108284719: glyceraldehyde-3-phosphate dehydrogenase-like [K00134; EC 1.2.1.12]
- 108285635: glyceraldehyde-3-phosphate dehydrogenase-like [K00134; EC 1.2.1.12]
- 108286633: glyceraldehyde-3-phosphate dehydrogenase-like [K00134; EC 1.2.1.12]
- 108287731: glyceraldehyde-3-phosphate dehydrogenase-like [K00134; EC 1.2.1.12]
- 108288673: glyceraldehyde-3-phosphate dehydrogenase-like [K00134; EC 1.2.1.12]
- 108294965: glyceraldehyde-3-phosphate dehydrogenase-like [K00134; EC 1.2.1.12]
- 108296959: glyceraldehyde-3-phosphate dehydrogenase-like [K00134; EC 1.2.1.12]
- 108298477: glyceraldehyde-3-phosphate dehydrogenase-like [K00134; EC 1.2.1.12]
- 108302182: glyceraldehyde-3-phosphate dehydrogenase-like [K00134; EC 1.2.1.12]
- 108302748: glyceraldehyde-3-phosphate dehydrogenase-like [K00134; EC 1.2.1.12]
- 108303188: glyceraldehyde-3-phosphate dehydrogenase-like [K00134; EC 1.2.1.12]
- 108303600: glyceraldehyde-3-phosphate dehydrogenase-like [K00134; EC 1.2.1.12]
- 108306394: glyceraldehyde-3-phosphate dehydrogenase-like [K00134; EC 1.2.1.12]
- 108308212: glyceraldehyde-3-phosphate dehydrogenase-like [K00134; EC 1.2.1.12]
- 108308529: glyceraldehyde-3-phosphate dehydrogenase-like [K00134; EC 1.2.1.12]
- 108310464: glyceraldehyde-3-phosphate dehydrogenase-like [K00134; EC 1.2.1.12]
- 108311153: glyceraldehyde-3-phosphate dehydrogenase-like [K00134; EC 1.2.1.12]
- 108317723: glyceraldehyde-3-phosphate dehydrogenase-like [K00134; EC 1.2.1.12]
- 108294516: glyceraldehyde-3-phosphate dehydrogenase-like isoform X1 [K00134; EC 1.2.1.12]
- GAPDH (108316336): glyceraldehyde-3-phosphate dehydrogenase [K00134; EC 1.2.1.12]
- 108299133: fructose-bisphosphate aldolase A-like [K01623; EC 4.1.2.13]
- ALDOA (108296675): fructose-bisphosphate aldolase A [K01623; EC 4.1.2.13]
- ALDOB (108303852): fructose-bisphosphate aldolase B [K01623; EC 4.1.2.13]
- ALDOC (108313641): fructose-bisphosphate aldolase C [K01623; EC 4.1.2.13]
- 108308302: beta-enolase [K01689; EC 4.2.1.11]
- ENO3 (108281316): beta-enolase [K01689; EC 4.2.1.11]
- 108304672: alpha-enolase-like [K01689; EC 4.2.1.11]
- 108305460: LOW QUALITY PROTEIN: alpha-enolase-like [K01689; EC 4.2.1.11]
- ENO2 (108294995): gamma-enolase [K01689; EC 4.2.1.11]
- ENO1 (108285660): alpha-enolase [K01689; EC 4.2.1.11]
- 108293395: phosphoglycerate kinase 1-like [K00927; EC 2.7.2.3]
- PGK2 (108282670): phosphoglycerate kinase 2 [K00927; EC 2.7.2.3]
- PGK1 (108296345): phosphoglycerate kinase 1 [K00927; EC 2.7.2.3]
- PFKFB3 (108292351): 6-phosphofructo-2-kinase/fructose-2, 6-bisphosphatase 3 isoform X1 [K01103; EC 2.7.1.105, 3.1.3.46]
- 108284443: LOW QUALITY PROTEIN: L-lactate dehydrogenase B chain-like [K00016; EC 1.1.1.27]
- 108288945: L-lactate dehydrogenase A chain-like isoform X1 [K00016; EC 1.1.1.27]
- 108289337: L-lactate dehydrogenase A chain-like isoform X1 [K00016; EC 1.1.1.27]
- LDHB (108300251): L-lactate dehydrogenase B chain isoform X1 [K00016; EC 1.1.1.27]
- 108291786: L-lactate dehydrogenase B chain-like [K00016; EC 1.1.1.27]
- 108295199: L-lactate dehydrogenase B chain-like [K00016; EC 1.1.1.27]
- 108296889: L-lactate dehydrogenase A chain-like [K00016; EC 1.1.1.27]
- LDHA (108302280): L-lactate dehydrogenase A chain isoform X1 [K00016; EC 1.1.1.27]
- LDHC (108302282): L-lactate dehydrogenase C chain [K00016; EC 1.1.1.27]
- LDHAL6A (108302287): L-lactate dehydrogenase A-like 6A [K00016; EC 1.1.1.27]
- 108301428: L-lactate dehydrogenase B chain-like [K00016; EC 1.1.1.27]
- 108312582: L-lactate dehydrogenase B chain-like [K00016; EC 1.1.1.27]
- 108313509: LOW QUALITY PROTEIN: L-lactate dehydrogenase B chain-like [K00016; EC 1.1.1.27]
- LDHAL6B (108306825): L-lactate dehydrogenase A-like 6B [K00016; EC 1.1.1.27]
- BCL2 (108304605): apoptosis regulator Bcl-2 isoform X2 [K02161]
- CDKN1A (108299987): cyclin-dependent kinase inhibitor 1 [K06625]
- CDKN1B (108304025): cyclin-dependent kinase inhibitor 1B [K06624]
- PDHA1 (108312645): pyruvate dehydrogenase E1 component subunit alpha, somatic form, mitochondrial [K00161; EC 1.2.4.1]
- PDHA2 (108313834): pyruvate dehydrogenase E1 component subunit alpha, testis-specific form, mitochondrial isoform X1 [K00161; EC 1.2.4.1]
- PDHB (108303539): pyruvate dehydrogenase E1 component subunit beta, mitochondrial [K00162; EC 1.2.4.1]

[Compounds on the reference map, across all species]
ATP; Oxygen; Pyruvate; Acetyl-CoA; 2-Oxoglutarate; D-Glucose; Ascorbate; Calcium cation; Diacylglycerol; (S)-Lactate; Lipopolysaccharide; Nitric oxide; Superoxide; D-myo-Inositol 1,4,5-trisphosphate; Fe2+

[Related pathways]
- Citrate cycle (TCA cycle); MAPK signaling pathway; Calcium signaling pathway; Ubiquitin mediated proteolysis; mTOR signaling pathway; PI3K-Akt signaling pathway; VEGF signaling pathway
